Organism: Homo sapiens

Predicted complexes listed under this subunit:
- AQP3, [this subunit] [hu.MAP3]
- [this subunit], PACC1 [hu.MAP2]
- CAVIN3, [this subunit] [hu.MAP3]
- NPC2, [this subunit], NANS [hu.MAP3]
- NOP9, [this subunit], PACC1 [hu.MAP2]
- POU2F2, AQP3, [this subunit] [hu.MAP3]
- CAV2, GOLT1A, [this subunit] [hu.MAP3]
- EVPLL, HTR2C, [this subunit] [hu.MAP3]
- CAVIN3, [this subunit], MRFAP1 [hu.MAP3]
- USP30, [this subunit], PACC1, NANS [hu.MAP3]
- POU2F2, AQP3, CYBC1, [this subunit] [hu.MAP3]
- [this subunit], TMEM222, PACC1, NANS [hu.MAP3]
- CAV2, IFITM3, GOLT1A, [this subunit] [hu.MAP3]
- CAVIN3, MRFAP1L1, [this subunit], MRFAP1 [hu.MAP3]
- POU2F2, DDX60, AQP3, DNAJC1, [this subunit] [hu.MAP3]
- CAV2, GOLT1A, GPR141, [this subunit], TTYH3 [hu.MAP3]
- CAVIN1, CAVIN3, TRPM7, [this subunit], MRFAP1 [hu.MAP3]
- CAVIN1, CAVIN3, MRFAP1L1, TRPM7, [this subunit], MRFAP1 [hu.MAP3]
- CD68, NPC2, USP30, SAAL1, [this subunit], TMEM222, PACC1, NANS [hu.MAP3]
- POU2F2, SLC25A35, TMEM108, AQP3, DNAJC1, LPAR4, [this subunit] [hu.MAP3]

Subunit: TMEM147